L-serine biosynthesis in Patulibacter medicamentivorans

Class: Amino-acid biosynthesis. Proteins placed by automatic annotation (unreviewed entries).

Sub-pathway: L-serine from 3-phospho-D-glycerate
Step 1 of 3: phosphoglycerate dehydrogenase (EC 1.1.1.95); 2-oxoglutarate reductase (EC 1.1.1.399). Genes: PAI11_08510 (H0E238)
  (2R)-3-phosphoglycerate + NAD(+) = 3-phosphooxypyruvate + NADH + H(+) [RHEA:12641]
  (R)-2-hydroxyglutarate + NAD(+) = 2-oxoglutarate + NADH + H(+) [RHEA:49612]
Step 2 of 3: phosphoserine transaminase (EC 2.6.1.52). Genes: serC (PAI11_08500, H0E237)
  O-phospho-L-serine + 2-oxoglutarate = 3-phosphooxypyruvate + L-glutamate [RHEA:14329]
  4-(phosphooxy)-L-threonine + 2-oxoglutarate = (R)-3-hydroxy-2-oxo-4-phosphooxybutanoate + L-glutamate [RHEA:16573]
